EMBL GEMs Acidovorax valerianellae DSM 16619: genome-scale metabolic model of Acidovorax valerianellae DSM 16619
Built automatically with CarveMe from the RefSeq genome (Machado et al. 2018, PMID 30192979).

The model has 1827 reactions, 1296 metabolites and 951 genes. Metabolites by compartment: cytosol 890, periplasm 244, extracellular space 162.
The model file names no subsystems; reactions are grouped by the subsystem or pathway that their identifiers have in BiGG, VMH, KEGG or MetaCyc, so a group may be only a fragment of its pathway.

Subsystems (reactions, genes):
- Glycerophospholipid metabolism: 185, 25
- Exchange and demand reactions: 162, 0
- Transport, Inner Membrane: 158, 99
- Cofactor and Prosthetic Group Biosynthesis: 142, 121
- Cell Envelope Biosynthesis: 118, 49
- Alternate Carbon Metabolism: 106, 95
- Nucleotide Salvage Pathway: 86, 64
- Transport, Outer Membrane Porin: 84, 2
- Transport: 65, 62
- Membrane Lipid Metabolism: 57, 37
- Inorganic Ion Transport and Metabolism: 44, 44
- Transport, extracellular: 30, 14
- Murein Recycling: 28, 20
- Arginine and proline metabolism: 28, 28
- Purine and Pyrimidine Biosynthesis: 25, 26
- PHAs Metabolism: 24, 3
- Transport, Outer Membrane: 22, 5
- Oxidative Phosphorylation: 21, 42
- Glycolysis / Gluconeogenesis: 20, 23
- Tyrosine, Tryptophan, and Phenylalanine Metabolism: 20, 26
- Valine, leucine, and isoleucine metabolism: 19, 23
- Lipopolysaccharide Biosynthesis / Recycling: 19, 15
- Methionine Metabolism: 16, 16
- Reactions with no subsystem: 15, 12
- Histidine metabolism: 15, 18
- Citric Acid Cycle: 13, 21
- Cysteine Metabolism: 13, 23
- Threonine and Lysine Metabolism: 13, 17
- Murein Biosynthesis: 12, 9
- Pentose phosphate pathway: 12, 10
- Lysine metabolism: 11, 5
- Alanine and Aspartate Metabolism: 11, 17
- Pyruvate metabolism: 10, 12
- Glycine and Serine Metabolism: 10, 17
- Folate Metabolism: 10, 9
- Carbohydrates and related molecules: 8, 4
- Amino acids and related molecules: 7, 3
- Phosphate and sulfur: 7, 1
- Glutamate metabolism: 7, 7
- Anaplerotic Reactions: 7, 7
- Tyrosine metabolism: 6, 6
- Nucleotides and nucleic acids: 6, 2
- Lipids: 6, 5
- Vitamins and Cofactor Biosynthesis: 6, 4
- Nitrogen metabolism: 6, 4
- Aromatic Compounds Degradation, B Ketoadipate pathway: 5, 5
- Aromatic Compound degradation: 5, 2
- Fatty acid activation: 5, 5
- Methylglyoxal Metabolism: 4, 5
- 4 hydroxyphenylacetate catabolism: 4, 4
- Valine, leucine and isoleucine degradation: 4, 4
- NAD Metabolism: 4, 5
- Glycolysis: 3, 2
- Fatty Acid Degradation: 3, 7
- Sulfur metabolism: 3, 5
- Nucleotides: 3, 4
- Pyrimidine metabolism: 3, 1
- Pyrimidine catabolism: 3, 2
- Polyprenyl Metabolism: 3, 2
- Glycine, serine, alanine, and threonine metabolism: 3, 3
- Propanoate metabolism: 2, 3
- Purine synthesis: 2, 1
- TCA cycle: 2, 3
- Glycerolipid metabolism: 2, 5
- Redox Metabolism: 2, 2
- Alternate Carbon and Nitrogen source, Amines and Polyamines Metabolism: 2, 1
- Other Amino Acid Metabolism: 2, 4
- Transport, ABC system: 2, 5
- cyanophycin metabolism: 2, 1
- Purine metabolism: 2, 0
- Folate biosynthesis: 2, 1
- Riboflavin metabolism: 2, 2
- Fructose and mannose metabolism: 2, 2
- Energy Metabolism: 2, 2
- Central Metabolism: 2, 3
- Putative Transporters: 2, 0
- Glyoxylate and dicarboxylate metabolism: 2, 7
- Glyoxylate Metabolism: 2, 3
- Glutathione metabolism: 2, 3
- Terpenoid backbone biosynthesis: 2, 3
- Sugar Metabolism: 2, 1
- Biomass and maintenance functions: 2, 3
- Gluconeogenesis: 2, 2
- Respiration: 2, 2
- Benzoate degradation: 1, 2
- Urea cycle and metabolism of amino groups: 1, 2
- Aminosugars metabolism: 1, 0
- Coenzymes and prosthetic groups: 1, 1
- Purine metabolism (De novo): 1, 2
- IMP Biosynthesis: 1, 2
- Cellulose Metabolism: 1, 1
- Tetrahydrobiopterin: 1, 1
- Methane metabolism: 1, 2
- Membrane bioenergetics: 1, 0
- Photosynthesis: 1, 0
- Membrane Metabolism: 1, 0
- Calvin cycle/Pentose phosphate pathway: 1, 1
- Butanoate metabolism: 1, 2
- Channel-type facilitator: 1, 4
- Nucleotide Metabolism: 1, 1
- Inositol phosphate metabolism: 1, 1
- 1 2 Propanediol Catabolism: 1, 0
- Other: 1, 0
- Amino Acid Metabolism: 1, 2
- Photorespiration/Glyoxylate Degredation: 1, 1
- Homogentisate Pathway: 1, 1
- Vitamin B6 metabolism: 1, 2
- Pyridoxine Metabolism: 1, 1
- Glycine, serine and threonine metabolism: 1, 2
- Glycogen and sucrose metabolism: 1, 1
- Alanine, aspartate and glutamate metabolism: 1, 1
- Oxidoreduction of electron transfer metabolites: 1, 1
- SUCC transport: 1, 1
- Cofactor and Prosthetic Group Metabolism: 1, 3
- ATP-driven transport: 1, 5
- Tryptophan metabolism: 1, 4
- Aminosugar metabolism: 1, 1
- UREA CYCLE: 1, 7

Biomass reaction Biomass reaction: 0.000215957 10-Formyltetrahydrofolate + 0.497466 L-Alanine + 0.000215957 S-Adenosyl-L-methionine + 0.286451 L-Arginine + 0.233442 L-Asparagine + 0.233442 L-Aspartate + 52.4155 ATP + 0.00504062 Calcium + 0.00504062 Chloride + 0.000557809 Coenzyme A + 9.68419e-05 Co2+ + 0.129292 CTP + 0.000686609 Cu2+ + 0.0886878 L-Cysteine + 0.0253397 DATP + 0.0261638 DCTP + 0.0261638 DGTP + 0.0253397 DTTP + 0.000215957 Flavin adenine dinucleotide oxidized + 0.00650293 Fe2+ + 0.00756142 Fe3+ + 0.254849 L-Glutamine + 0.254849 L-Glutamate + 0.59329 Glycine + 0.208303 GTP + 47.0666 H2O + 0.0917461 L-Histidine + 0.281354 L-Isoleucine + 0.189029 Potassium + 0.436303 L-Leucine + 0.332324 L-Lysine + 0.148832 L-Methionine + 0.00840103 Magnesium + 0.000215957 5,10-Methylenetetrahydrofolate + 0.000669178 Mn2+ + 9.68419e-05 Menaquinol 8 + 0.00177318 Nicotinamide adenine dinucleotide + 0.000432883 Nicotinamide adenine dinucleotide phosphate + 0.179414 L-Phenylalanine + 0.214074 L-Proline + 0.000215957 Pyridoxal 5'-phosphate + 0.000215957 Riboflavin + 0.208977 L-Serine + 0.004201 Sulfate + 0.000215957 5,6,7,8-Tetrahydrofolate + 0.000215957 Thiamine diphosphate + 0.245675 L-Threonine + 0.0550478 L-Tryptophan + 0.133541 L-Tyrosine + 0.0968419 Undecaprenyl-diphospho-N-acetylmuramoyl-(N-acetylglucosamine)-L-ala-D-glu-meso-2,6-diaminopimeloyl-D-ala-D-ala + 0.139553 UTP + 0.409798 L-Valine + 0.000330231 Zinc => 52.2462 ADP + 52.2462 H+ + 52.242 Phosphate + 0.749462 Diphosphate